Tetrahydrofolate interconversion in Actinocrinis puniceicyclus

Class: One-carbon metabolism. Proteins placed by automatic annotation (unreviewed entries).

Member: glycine hydroxymethyltransferase (EC 2.1.2.1). Genes: glyA (KGA66_17615, A0A8J7WQD1), glyA (KGA66_13385, A0A8J8BES5)
  (6R)-5,10-methylene-5,6,7,8-tetrahydrofolate + glycine + H2O = (6S)-5,6,7,8-tetrahydrofolate + L-serine [RHEA:15481]
Member: methylenetetrahydrofolate reductase (NADH) (EC 1.5.1.54); methylenetetrahydrofolate reductase [NAD(P)H] (EC 1.5.1.20). Genes: metF (KGA66_27625, A0A8J7WQU3)
  (6S)-5-methyl-5,6,7,8-tetrahydrofolate + NAD(+) = (6R)-5,10-methylene-5,6,7,8-tetrahydrofolate + NADH + H(+) [RHEA:19821]
Member: methenyltetrahydrofolate cyclohydrolase (EC 3.5.4.9); methylenetetrahydrofolate dehydrogenase (NADP(+)) (EC 1.5.1.5). Genes: folD (KGA66_01635, A0A8J8BB50)
  (6R)-5,10-methenyltetrahydrofolate + H2O = (6R)-10-formyltetrahydrofolate + H(+) [RHEA:23700]
  (6R)-5,10-methylene-5,6,7,8-tetrahydrofolate + NADP(+) = (6R)-5,10-methenyltetrahydrofolate + NADPH [RHEA:22812]
